Organism: Rattus norvegicus (translated from human by orthology)

Regulation collected from pathway and interaction resources:
Foxp3 regulates transcription of [this gene product] [HTRIdb; PMID 20554955]

Target: Thyn1
Identifier: Q6P3E0
Protein name: Thymocyte nuclear protein 1